A KEGG organism pathway
Organism: Thiomicrolovo zhangzhouensis (Prokaryotes > Bacteria > Campylobacterota > Thiomicrolovo)
The steps and any description are KEGG's general ones. This genome's genes are matched to them by orthology.
Only part of this genome's gene assignments is listed here.

Reactions:
  5,10-Methylenetetrahydrofolate <=> 5,10-Methenyltetrahydrofolate. 5,10-Methylenetetrahydrofolate + NADP+ <=> 5,10-Methenyltetrahydrofolate + NADPH (R01220, EC 1.5.1.5). Catalysed by methylenetetrahydrofolate dehydrogenase (NADP+) / methenyltetrahydrofolate cyclohydrolase: folD (WCX18_06160).
  5,10-Methenyltetrahydrofolate <=> 10-Formyltetrahydrofolate. 5,10-Methenyltetrahydrofolate + H2O <=> 10-Formyltetrahydrofolate + H+ (R01655, EC 3.5.4.9). Catalysed by methylenetetrahydrofolate dehydrogenase (NADP+) / methenyltetrahydrofolate cyclohydrolase: folD.
  L-Methionine => S-Adenosyl-L-methionine. Orthophosphate + Diphosphate + S-Adenosyl-L-methionine <=> ATP + L-Methionine + H2O (R00177, EC 2.5.1.6). Catalysed by S-adenosylmethionine synthetase: metK (WCX18_03180).
  5-Methyltetrahydrofolate <=> Tetrahydrofolate. 5-Methyltetrahydrofolate + L-Homocysteine <=> Tetrahydrofolate + L-Methionine (R00946, EC 2.1.1.13). Catalysed by 5-methyltetrahydrofolate--homocysteine methyltransferase: metH (WCX18_00980).
  5,10-Methenyltetrahydrofolate => Tetrahydrofolate. 5'-Phosphoribosylglycinamide + 5,10-Methenyltetrahydrofolate + H2O <=> 5'-Phosphoribosyl-N-formylglycinamide + Tetrahydrofolate (R04326, EC 2.1.2.2). Catalysed by phosphoribosylglycinamide formyltransferase 1: purN (WCX18_00650).
  10-Formyltetrahydrofolate => Tetrahydrofolate. 10-Formyltetrahydrofolate + H2O <=> Formate + Tetrahydrofolate (R00944, EC 3.5.1.10). Catalysed by formyltetrahydrofolate deformylase: purU (WCX18_06220).
  10-Formyltetrahydrofolate <=> Tetrahydrofolate. 10-Formyltetrahydrofolate + 5'-Phosphoribosylglycinamide <=> Tetrahydrofolate + 5'-Phosphoribosyl-N-formylglycinamide (R04325, EC 2.1.2.2). Catalysed by phosphoribosylglycinamide formyltransferase 1: purN.
  10-Formyltetrahydrofolate <=> Tetrahydrofolate. 10-Formyltetrahydrofolate + 1-(5'-Phosphoribosyl)-5-amino-4-imidazolecarboxamide <=> Tetrahydrofolate + 1-(5'-Phosphoribosyl)-5-formamido-4-imidazolecarboxamide (R04560, EC 2.1.2.3). Catalysed by phosphoribosylaminoimidazolecarboxamide formyltransferase / IMP cyclohydrolase: purH (WCX18_10045).

Name of this pathway: One carbon pool by folate - Thiomicrolovo zhangzhouensis
KEGG pathway tzh00670
Class: Metabolism > Metabolism of cofactors and vitamins
